Pathway: Non-homologous end-joining - Megalobrama amblycephala (Wuchang bream)
KEGG pathway mamb03450
Organism: Megalobrama amblycephala (Wuchang bream) (Eukaryotes > Animals > Fishes > Cypriniformes)
The steps and any description are KEGG's general ones. This genome's genes are matched to them by orthology.
Class: Genetic Information Processing > Replication and repair

[Genes]
* dntt (125276495): DNA nucleotidylexotransferase isoform X1 [K00977; EC 2.7.7.31]
* poll (125272364): DNA polymerase lambda [K03512; EC 2.7.7.7, 4.2.99.-]
* polm (125262410): DNA-directed DNA/RNA polymerase mu [K03513; EC 2.7.7.7]
* zgc:110269 (125251468): flap endonuclease-1 [K04799; EC 3.1.-.-]
* fen1 (125257679): flap endonuclease-1 [K04799; EC 3.1.-.-]
* prkdc (125264940): DNA-dependent protein kinase catalytic subunit [K06642; EC 2.7.11.1]
* 125277589: LOW QUALITY PROTEIN: DNA-dependent protein kinase catalytic subunit-like [K06642; EC 2.7.11.1]
* lig4 (125272324): DNA ligase 4 [K10777; EC 6.5.1.1]
* mre11a (125249653): double-strand break repair protein MRE11 [K10865]
* 125252158: DNA repair protein RAD50-like isoform X1 [K10866; EC 3.6.-.-]
* xrcc6 (125254964): ATP-dependent DNA helicase 2 subunit 1 [K10884]
* xrcc5 (125270783): ATP-dependent DNA helicase 2 subunit 2 [K10885]
* xrcc4 (125262366): DNA-repair protein XRCC4 [K10886]
* dclre1c (125244809): DNA cross-link repair 1C protein [K10887; EC 3.1.-.-]
* nhej1 (125274161): non-homologous end-joining factor 1 [K10980]
